Ascorbate Metabolism (PW394425)

Organism: Providencia alcalifaciens DSM 30120
Category: Metabolic
Propagated by homology from PW000793

Description
E. coli is able to utilize L-ascorbate (vitamin C) as the sole source of carbon under anaerobic and aerobic conditions. Ascorbic acid in the cytoplasm is processed through a spontaneous reaction with a hydrogen ion and hydrogen peroxide, producing water, dehydroascorbic acid and ascorbic acid. Dehydroascorbic acid reacts with water spontaneously producing an isomer, dehydroascorbate (bicyclic form). The compound then loses a hydrogen ion resulting in a 2,3-Diketo-L-gulonate which is then reduced through a NADH dependent 2,3 diketo-L-gulonate reductase, releasing a NAD and 3-Dehydro-L-gulonate. 3-Dehydro-L-gulonate is phosphorylated through an ATP mediated L-xylulose/3-keto-L-gulonate kinase resulting in an ADP, hydrogen ion and a 3-Keto-L-gulonate 6 phosphate. L-ascorbate can also be imported and converted to L-ascorbate-6-phosphate by the L-ascorbate PTS transporter. L-ascorbate-6-phosphate reacts with a probable L-ascorbate-6-phosphate lactonase ulaG, resulting in a 3-keto-L-gulonate 6-phosphate. The compound 3-keto-L-gulonate 6-phosphate can then be processed aerobically or anaerobically. Aerobic: 3-keto-L-gulonate 6-phosphate is decarboxylated by a 3-keto-L-gulonate-6-phosphate decarboxylase ulaD, releasing carbon dioxide and L-xylulose-5-phosphate, which is then changed into an isomer by L-ribulose-5-phosphate 3-epimerase ulaE, resulting in L-ribulose 5-phosphate. The product also changes into a different isomer through a L-ribulose-5-phosphate 4-epimerase ulaF resulting in Xylulose 5-phosphate, which is finally used as part of the pentose phosphate pathway. Anaerobic: 3-keto-L-gulonate 6-phosphate is decarboxylated by 3-keto-L-gulonate 6-phosphate decarboxylase sgbH, releasing carbon dioxide and L-xylulose-5-phosphate, which is changed into an isomer by predicted L-xylulose 5-phosphate 3-epimerase, resulting in L-ribulose 5-phosphate. The product again changes into a different isomer through a L-ribulose-5-phosphate 4-epimerase resulting in Xylulose 5-phosphate. Xylulose 5-phosphate then continues as part of the pentose phosphate pathway. Expression of the ula regulon is regulated by the L-ascorbate 6-phosphate-binding repressor UlaR and by cAMP-CRP. Under aerobic conditions, metabolism of L-ascorbate is hindered by the special reactivity and toxicity of this compound in the presence of oxygen.

Proteins
L-ribulose-5-phosphate 4-epimerase; Phosphocarrier protein HPr

Genes in the diagram
PROVALCAL_01173, PROVALCAL_01527, PROVALCAL_03335, pyrF, araD, PROVALCAL_01528, ptsH, PROVALCAL_03731, PROVALCAL_03732, PROVALCAL_02473

Compounds and other labels in the diagram
2,3-Diketo-L-gulonate; 3-Dehydro-L-gulonate; 3-keto-L-gulonate 6-phosphate; Adenosine diphosphate; Adenosine triphosphate; Ascorbic acid; Carbohydrate; Carbon dioxide; dehydroascorbate (bicyclic form); Dehydroascorbic acid; Hydrogen Ion; Hydrogen peroxide; L-ascorbate 6-phosphate;  L-ribulose 5-phosphate; L-xylulose -5-phosphate; NAD; NADH; Orotidine 5'-phosphate; Phosphate; Protein; Water; Xylulose 5-phosphate

Reactions among these elements
1. Hydrogen peroxide + Hydrogen Ion + 2 Ascorbic acid => Dehydroascorbic acid + Ascorbic acid + 2 Water
2. Dehydroascorbic acid => 2,3-Diketo-L-gulonate + Hydrogen Ion
3. Dehydroascorbic acid + Water => dehydroascorbate (bicyclic form)
4. dehydroascorbate (bicyclic form) => Hydrogen Ion + 2,3-Diketo-L-gulonate
5.  L-ribulose 5-phosphate => Xylulose 5-phosphate; enzyme: L-ribulose-5-phosphate 4-epimerase